Glycerol degradation via glycerol kinase pathway in Amycolatopsis alba DSM 44262

Class: Polyol metabolism. Proteins placed by automatic annotation (unreviewed entries).

Sub-pathway: sn-glycerol 3-phosphate from glycerol
Step 1 of 1: glycerol kinase (EC 2.7.1.30). Genes: glpK (CFP75_17700, A0A229RU25), glpK (CFP75_08070, A0A229S296), glpK (CFP75_08085, A0A229S380)
  glycerol + ATP = sn-glycerol 3-phosphate + ADP + H(+) [RHEA:21644]
